EMBL GEMs Paraburkholderia caballeronis TNe 841: Membrane Lipid Metabolism
Organism: Paraburkholderia caballeronis TNe 841
54 reactions and 41 genes.
The model file names no subsystems; reactions are grouped by the subsystem or pathway that their identifiers have in BiGG, VMH, KEGG or MetaCyc, so a group may be only a fragment of its pathway.

reaction | equation | compartment | EC | gene rule | PMID
ACOAD1f: Acyl-CoA dehydrogenase (butanoyl-CoA) | Butanoyl-CoA + FAD <-> Crotonoyl-CoA + FADH2 | cytosol | 1.3.99.3 | WP_090542422.1 or WP_090543089.1 or WP_090545525.1 or WP_090549245.1 or WP_090549277.1 or WP_090550858.1 or WP_090552224.1 or WP_090552503.1 | -
ECOAH1: 3-hydroxyacyl-CoA dehydratase (3-hydroxybutanoyl-CoA) | (S)-3-Hydroxybutanoyl-CoA <-> Crotonoyl-CoA + H2O | cytosol | 4.2.1.55 | WP_090542260.1 or WP_090542428.1 or WP_090544300.1 or WP_090549284.1 or WP_090551952.1 or WP_090552498.1 | -
ACOAD2f: Acyl-CoA dehydrogenase (hexanoyl-CoA) | FAD + Hexanoyl-CoA (n-C6:0CoA) <-> FADH2 + Trans-Hex-2-enoyl-CoA | cytosol | 1.3.99.3 | WP_090542422.1 or WP_090543089.1 or WP_090545525.1 or WP_090549245.1 or WP_090549277.1 or WP_090550858.1 or WP_090552224.1 or WP_090552503.1 | -
ECOAH2: 3-hydroxyacyl-CoA dehydratase (3-hydroxyhexanoyl-CoA) | (S)-3-Hydroxyhexanoyl-CoA <-> H2O + Trans-Hex-2-enoyl-CoA | cytosol | 4.2.1.74 | WP_090542260.1 or WP_090542428.1 or WP_090544300.1 or WP_090546595.1 or WP_090551952.1 or WP_090552498.1 | -
ACOAD3f: Acyl-CoA dehydrogenase (octanoyl-CoA) | FAD + Octanoyl-CoA (n-C8:0CoA) <-> FADH2 + Trans-Oct-2-enoyl-CoA | cytosol | 1.3.99.3 | WP_090542422.1 or WP_090543089.1 or WP_090545525.1 or WP_090549277.1 or WP_090550858.1 or WP_090552224.1 or WP_090552503.1 | -
ECOAH3: 3-hydroxyacyl-CoA dehydratase (3-hydroxyoctanoyl-CoA) | (S)-3-Hydroxyoctanoyl-CoA <-> H2O + Trans-Oct-2-enoyl-CoA | cytosol | 4.2.1.74 | WP_090542260.1 or WP_090542428.1 or WP_090544300.1 or WP_090546595.1 or WP_090551952.1 or WP_090552498.1 | -
ACOAD5f: Acyl-CoA dehydrogenase (dodecanoyl-CoA) | Dodecanoyl-CoA (n-C12:0CoA) + FAD -> Trans-Dodec-2-enoyl-CoA + FADH2 | cytosol | 1.3.99.3 | WP_090542422.1 or WP_090543089.1 or WP_090545525.1 or WP_090549277.1 or WP_090550858.1 or WP_090552224.1 or WP_090552503.1 | -
ECOAH5: 3-hydroxyacyl-CoA dehydratase (3-hydroxydodecanoyl-CoA) | (S)-3-Hydroxydodecanoyl-CoA <-> Trans-Dodec-2-enoyl-CoA + H2O | cytosol | 4.2.1.74 | WP_090542260.1 or WP_090542428.1 or WP_090544300.1 or WP_090551952.1 or WP_090552498.1 | -
ACOAD6f: Acyl-CoA dehydrogenase (tetradecanoyl-CoA) | FAD + Tetradecanoyl-CoA (n-C14:0CoA) <-> FADH2 + Trans-Tetradec-2-enoyl-CoA | cytosol | 1.3.99.3 | WP_090542422.1 or WP_090543089.1 or WP_090545525.1 or WP_090549277.1 or WP_090550858.1 or WP_090552224.1 or WP_090552503.1 | -
CTECOAI6: 3-cis-2-trans-enoyl-CoA isomerase | Tetradecenoyl-CoA (n-C14:1CoA) <-> Trans-Tetradec-2-enoyl-CoA | cytosol | 5.3.3.8 | WP_090542428.1 or WP_090544300.1 or WP_090551270.1 or WP_090551952.1 or WP_090552498.1 | -
ECOAH6: 3-hydroxyacyl-CoA dehydratase (3-hydroxytetradecanoyl-CoA) | (S)-3-Hydroxytetradecanoyl-CoA <-> H2O + Trans-Tetradec-2-enoyl-CoA | cytosol | 4.2.1.74 | WP_090542260.1 or WP_090542428.1 or WP_090544300.1 or WP_090546595.1 or WP_090551952.1 or WP_090552498.1 | -
ACOAD8f: Acyl-CoA dehydrogenase (octadecanoyl-CoA) | FAD + Stearoyl-CoA (n-C18:0CoA) <-> FADH2 + Trans-Octadec-2-enoyl-CoA | cytosol | - | WP_090542422.1 or WP_090543089.1 or WP_090545525.1 or WP_090549277.1 or WP_090550858.1 or WP_090552224.1 or WP_090552503.1 | -
CTECOAI8: 3-cis-2-trans-enoyl-CoA isomerase | Octadecenoyl-CoA (n-C18:1CoA) <-> Trans-Octadec-2-enoyl-CoA | cytosol | 5.3.3.8 | WP_090542428.1 or WP_090544300.1 or WP_090551270.1 or WP_090551952.1 or WP_090552498.1 | -
ECOAH8: 3-hydroxyacyl-CoA dehydratase (3-hydroxyoctadecanoyl-CoA) | (S)-3-Hydroxyoctadecanoyl-CoA <-> H2O + Trans-Octadec-2-enoyl-CoA | cytosol | 4.2.1.134 | WP_090542428.1 or WP_090544300.1 or WP_090551952.1 or WP_090552498.1 | -
CTECOAI7: 3-cis-2-trans-enoyl-CoA isomerase | Hexadecenoyl-CoA (n-C16:1CoA) <-> Trans-Hexadec-2-enoyl-CoA | cytosol | 5.3.3.8 | WP_090542428.1 or WP_090544300.1 or WP_090551270.1 or WP_090551952.1 or WP_090552498.1 | -
ACOAD7f: Acyl-CoA dehydrogenase (hexadecanoyl-CoA) | FAD + Palmitoyl-CoA (n-C16:0CoA) <-> FADH2 + Trans-Hexadec-2-enoyl-CoA | cytosol | 1.3.99.3 | WP_090542422.1 or WP_090543089.1 or WP_090545525.1 or WP_090549277.1 or WP_090550858.1 or WP_090552224.1 or WP_090552503.1 | -
ECOAH7: 3-hydroxyacyl-CoA dehydratase (3-hydroxyhexadecanoyl-CoA) | (S)-3-Hydroxyhexadecanoyl-CoA <-> H2O + Trans-Hexadec-2-enoyl-CoA | cytosol | 4.2.1.74 | WP_090542260.1 or WP_090542428.1 or WP_090544300.1 or WP_090546595.1 or WP_090551952.1 or WP_090552498.1 | -
ACACT1r: Acetyl-CoA C-acetyltransferase | 2 Acetyl-CoA <-> Acetoacetyl-CoA + CoA | cytosol | 2.3.1.9 | WP_090542256.1 or WP_090542426.1 or WP_090544412.1 or WP_090544509.1 or WP_090544543.1 or WP_090552463.1 | -
HACD1: 3-hydroxyacyl-CoA dehydrogenase (acetoacetyl-CoA) | Acetoacetyl-CoA + H+ + NADH <-> (S)-3-Hydroxybutanoyl-CoA + NAD+ | cytosol | 1.1.1.35 | WP_090543336.1 or WP_090548318.1 | -
HACD1i: 3-hydroxyacyl-CoA dehydrogenase (acetoacetyl-CoA) | (S)-3-Hydroxybutanoyl-CoA + NAD+ -> Acetoacetyl-CoA + H+ + NADH | cytosol | 1.1.1.35 | WP_090542677.1 or WP_090549284.1 or WP_090551270.1 | -
KAT1: 3-ketoacyl-CoA thiolase | Acetoacetyl-CoA + CoA -> 2 Acetyl-CoA | cytosol | 2.3.1.9 | WP_090542900.1 | -
ACACT2r: Acetyl-CoA C-acyltransferase (butanoyl-CoA) (r) | Acetyl-CoA + Butanoyl-CoA <-> 3-Oxohexanoyl-CoA + CoA | cytosol | 2.3.1.9 | WP_090542426.1 or WP_090544509.1 | -
HACD2: 3-hydroxyacyl-CoA dehydrogenase (3-oxohexanoyl-CoA) | 3-Oxohexanoyl-CoA + H+ + NADH <-> (S)-3-Hydroxyhexanoyl-CoA + NAD+ | cytosol | 1.1.1.35 | WP_090542424.1 or WP_090543336.1 or WP_090548318.1 | -
HACD2i: 3-hydroxyacyl-CoA dehydrogenase (3-oxohexanoyl-CoA) | (S)-3-Hydroxyhexanoyl-CoA + NAD+ -> 3-Oxohexanoyl-CoA + H+ + NADH | cytosol | 1.1.1.35 | WP_090542677.1 or WP_090551270.1 | -
ACACT3r: Acetyl-CoA C-acyltransferase (hexanoyl-CoA) (r) | Acetyl-CoA + Hexanoyl-CoA (n-C6:0CoA) <-> 3-Oxooctanoyl-CoA + CoA | cytosol | 2.3.1.9 | WP_090542426.1 or WP_090544509.1 | -
HACD3: 3-hydroxyacyl-CoA dehydrogenase (3-oxooctanoyl-CoA) | 3-Oxooctanoyl-CoA + H+ + NADH <-> (S)-3-Hydroxyoctanoyl-CoA + NAD+ | cytosol | 1.1.1.35 | WP_090542424.1 or WP_090543336.1 or WP_090548318.1 | -
HACD3i: 3-hydroxyacyl-CoA dehydrogenase (3-oxooctanoyl-CoA) | (S)-3-Hydroxyoctanoyl-CoA + NAD+ -> 3-Oxooctanoyl-CoA + H+ + NADH | cytosol | 1.1.1.35 | WP_090542677.1 or WP_090551270.1 | -
ACACT4r: Acetyl-CoA C-acyltransferase (octanoyl-CoA) (r) | Acetyl-CoA + Octanoyl-CoA (n-C8:0CoA) <-> 3-Oxodecanoyl-CoA + CoA | cytosol | 2.3.1.9 | WP_090542426.1 or WP_090544509.1 | -
HACD4: 3-hydroxyacyl-CoA dehydrogenase (3-oxodecanoyl-CoA) | 3-Oxodecanoyl-CoA + H+ + NADH <-> (S)-3-Hydroxydecanoyl-CoA + NAD+ | cytosol | 1.1.1.35 | WP_090542424.1 or WP_090543336.1 or WP_090548318.1 | -
ECOAH4: 3-hydroxyacyl-CoA dehydratase (3-hydroxydecanoyl-CoA) | (S)-3-Hydroxydecanoyl-CoA <-> Trans-Dec-2-enoyl-CoA + H2O | cytosol | 4.2.1.74 | WP_090542260.1 or WP_090542428.1 or WP_090544300.1 or WP_090546595.1 or WP_090551952.1 or WP_090552498.1 | -
ACOAD4f: Acyl-CoA dehydrogenase (decanoyl-CoA) | Decanoyl-CoA (n-C10:0CoA) + FAD <-> Trans-Dec-2-enoyl-CoA + FADH2 | cytosol | 1.3.99.3 | WP_090542422.1 or WP_090543089.1 or WP_090545525.1 or WP_090549277.1 or WP_090550858.1 or WP_090552224.1 or WP_090552503.1 | -
HACD4i: 3-hydroxyacyl-CoA dehydrogenase (3-oxodecanoyl-CoA) | (S)-3-Hydroxydecanoyl-CoA + NAD+ -> 3-Oxodecanoyl-CoA + H+ + NADH | cytosol | 1.1.1.35 | WP_090542677.1 or WP_090551270.1 | -
ACACT6r: Acetyl-CoA C-acyltransferase (dodecanoyl-CoA) (r) | Acetyl-CoA + Dodecanoyl-CoA (n-C12:0CoA) <-> 3-Oxotetradecanoyl-CoA + CoA | cytosol | 2.3.1.9 | WP_090542426.1 or WP_090544509.1 | -
HACD6: 3-hydroxyacyl-CoA dehydrogenase (3-oxotetradecanoyl-CoA) | 3-Oxotetradecanoyl-CoA + H+ + NADH <-> (S)-3-Hydroxytetradecanoyl-CoA + NAD+ | cytosol | 1.1.1.35 | WP_090542424.1 or WP_090543336.1 or WP_090548318.1 | -
HACD6i: 3-hydroxyacyl-CoA dehydrogenase (3-oxotetradecanoyl-CoA) | (S)-3-Hydroxytetradecanoyl-CoA + NAD+ -> 3-Oxotetradecanoyl-CoA + H+ + NADH | cytosol | 1.1.1.35 | WP_090542677.1 or WP_090551270.1 | -
ACACT7r: Acetyl-CoA C-acyltransferase (tetradecanoyl-CoA) (r) | Acetyl-CoA + Tetradecanoyl-CoA (n-C14:0CoA) <-> 3-Oxohexadecanoyl-CoA + CoA | cytosol | 2.3.1.9 | WP_090542426.1 or WP_090544509.1 | -
HACD7: 3-hydroxyacyl-CoA dehydrogenase (3-oxohexadecanoyl-CoA) | 3-Oxohexadecanoyl-CoA + H+ + NADH <-> (S)-3-Hydroxyhexadecanoyl-CoA + NAD+ | cytosol | 1.1.1.35 | WP_090542424.1 or WP_090543336.1 or WP_090548318.1 | -
HACD7i: 3-hydroxyacyl-CoA dehydrogenase (3-oxohexadecanoyl-CoA) | (S)-3-Hydroxyhexadecanoyl-CoA + NAD+ -> 3-Oxohexadecanoyl-CoA + H+ + NADH | cytosol | 1.1.1.35 | WP_090542677.1 or WP_090551270.1 | -
ACACT8r: Acetyl-CoA acyltransferase (hexadecanoyl-CoA), (r) | 3-Oxooctadecanoyl-CoA + CoA <-> Acetyl-CoA + Palmitoyl-CoA (n-C16:0CoA) | cytosol | - | WP_090544509.1 | -
ACCOAC: Acetyl-CoA carboxylase | Acetyl-CoA + ATP + Bicarbonate -> ADP + H+ + Malonyl-CoA + Phosphate | cytosol | 6.4.1.2 | WP_090542374.1 and WP_090542376.1 and WP_090543795.1 and WP_090548216.1 | -
MCOATA: Malonyl-CoA-ACP transacylase | Acyl carrier protein + Malonyl-CoA <-> CoA + Malonyl-[acyl-carrier protein] | cytosol | 2.3.1.86 | WP_090543212.1 or WP_090547537.1 or (WP_004197638.1 and WP_090543212.1) | -
C120SN: Fatty acid biosynthesis (n-C12:0) | Acetoacetyl-ACP + 14 H+ + 4 Malonyl-[acyl-carrier protein] + 10 NADPH -> 4 Acyl carrier protein + 4 CO2 + Dodecanoyl-ACP (n-C12:0ACP) + 5 H2O + 10 NADP+ | cytosol | - | WP_090543214.1 and WP_090543216.1 and WP_090543803.1 and WP_090543914.1 | -
ACOATA: Acetyl-CoA ACP transacylase | Acyl carrier protein + Acetyl-CoA <-> Acetyl-ACP + CoA | cytosol | 2.3.1.86 | WP_090543210.1 or WP_090543216.1 or (WP_004197638.1 and WP_090543210.1) | -
KAS14: Beta-ketoacyl-ACP synthase | Acetyl-ACP + H+ + Malonyl-[acyl-carrier protein] -> Acyl carrier protein + Acetoacetyl-ACP + CO2 | cytosol | 2.3.1.86 | WP_090543210.1 or WP_090543216.1 | -
C140SN: Fatty acid biosynthesis (n-C14:0) | Acetoacetyl-ACP + 17 H+ + 5 Malonyl-[acyl-carrier protein] + 12 NADPH -> 5 Acyl carrier protein + 5 CO2 + 6 H2O + Myristoyl-ACP (n-C14:0ACP) + 12 NADP+ | cytosol | - | WP_090543214.1 and WP_090543216.1 and WP_090543803.1 and WP_090543914.1 | -
C160SN: Fatty acid biosynthesis (n-C16:0) | Acetoacetyl-ACP + 20 H+ + 6 Malonyl-[acyl-carrier protein] + 14 NADPH -> 6 Acyl carrier protein + 6 CO2 + 7 H2O + 14 NADP+ + Palmitoyl-ACP (n-C16:0ACP) | cytosol | - | WP_090543214.1 and WP_090543216.1 and WP_090543803.1 and WP_090543914.1 | -
KAS16: 3-hydroxy-myristoyl-ACP synthesis | Dodecanoyl-ACP (n-C12:0ACP) + 2 H+ + Malonyl-[acyl-carrier protein] + NADPH -> (R)-3-Hydroxytetradecanoyl-[acyl-carrier protein] + Acyl carrier protein + CO2 + NADP+ | cytosol | - | WP_090543214.1 and WP_090543216.1 | -
KAS15: Beta-ketoacyl-ACP synthase (2) | Acetyl-CoA + H+ + Malonyl-[acyl-carrier protein] -> Acetoacetyl-ACP + CO2 + CoA | cytosol | 2.3.1.180 | WP_090543210.1 or WP_090543216.1 | -
MACPD: Malonyl-ACP decarboxylase | H+ + Malonyl-[acyl-carrier protein] -> Acetyl-ACP + CO2 | cytosol | 4.1.1.87 | WP_090543210.1 or WP_090543216.1 or (WP_090549787.1 and WP_090549790.1) | -
ACACT5r: Acetyl-CoA C-acyltransferase (decanoyl-CoA) (r) | 3-Oxododecanoyl-CoA + CoA -> Acetyl-CoA + Decanoyl-CoA (n-C10:0CoA) | cytosol | 2.3.1.9 | WP_090542426.1 or WP_090544509.1 | -
HACD5: 3-hydroxyacyl-CoA dehydrogenase (3-oxododecanoyl-CoA) | 3-Oxododecanoyl-CoA + H+ + NADH <-> (S)-3-Hydroxydodecanoyl-CoA + NAD+ | cytosol | 1.1.1.35 | WP_090542424.1 or WP_090543336.1 or WP_090548318.1 | -
HACD5i: 3-hydroxyacyl-CoA dehydrogenase (3-oxododecanoyl-CoA) | (S)-3-Hydroxydodecanoyl-CoA + NAD+ -> 3-Oxododecanoyl-CoA + H+ + NADH | cytosol | 1.1.1.35 | WP_090542677.1 or WP_090551270.1 | -
HACD8: 3-hydroxyacyl-CoA dehydrogenase (3-oxooctadecanoyl-CoA), peroxisomal | 3-Oxooctadecanoyl-CoA + H+ + NADH <-> (S)-3-Hydroxyoctadecanoyl-CoA + NAD+ | cytosol | 1.1.1.35 | WP_090543336.1 or WP_090548318.1 | -
HACD8i: 3-hydroxyacyl-CoA dehydrogenase (3-oxooctadecanoyl-CoA) | (S)-3-Hydroxyoctadecanoyl-CoA + NAD+ -> 3-Oxooctadecanoyl-CoA + H+ + NADH | cytosol | 1.1.1.35 | WP_090551270.1 | -